# Vom1r15
Organism: Rattus norvegicus (translated from human by orthology)
Evidence: text mining, prediction, high-throughput screens or automatic expansion of pathway diagrams; not curated as such by hand
Identifier: Q5J3E6

Text-mined or predicted regulation:
1. Transcription factors without a cited paper, each regulates transcription of Vom1r15: Egr1 [PAZAR, DoRothEA confidence D]